Organism: Homo sapiens

Components:
EIF1AY (Eukaryotic translation initiation factor 1A, Y-chromosomal, UniProt O14602)
EIF1AX (Eukaryotic translation initiation factor 1A, X-chromosomal, UniProt P47813)
ZNF622 (Cytoplasmic 60S subunit biogenesis factor ZNF622, UniProt Q969S3)
UHRF1 (E3 ubiquitin-protein ligase UHRF1, UniProt Q96T88)

hu.MAP: huMAP3_10035.1
Evidence: machine learning method evidence used in automatic assertion (ECO:0008004)

Complex: Predicted complex EIF1AX-EIF1AY-UHRF1-ZNF622
Complex Portal accession: CPX-18448